MapMan bin: Cell cycle organisation > DNA replication > maturation > ribonuclease H2 complex > subunit A
Species: Medicago truncatula
Database: MapMan bin assignment (PLAZA 5.0)
Identifier: 13.2.4.1.1
Parent bin: Cell cycle organisation > DNA replication > maturation > ribonuclease H2 complex

Genes assigned to this bin (1):
- Medtr1g111980
